Pathway: Propanoate metabolism - Zoogloeaceae bacteirum Par-f-2
KEGG pathway zpa00640
Organism: Zoogloeaceae bacteirum Par-f-2 (Prokaryotes > Bacteria > Betaproteobacteria > unclassified Zoogloeaceae)
Projected from a reference pathway through KEGG orthologs, so not all of it need apply to this organism.
Class: Metabolism > Carbohydrate metabolism

## Propanoyl-CoA metabolism, propanoyl-CoA => succinyl-CoA (module M00741, partly present)
Step 1: Propanoyl-CoA => (S)-Methylmalonyl-CoA. ATP + Propanoyl-CoA + HCO3- <=> ADP + Orthophosphate + (S)-Methylmalonyl-CoA (R01859, EC 6.4.1.3). Catalysed by propionyl-CoA carboxylase alpha subunit: accC (C3497_01650); propionyl-CoA carboxylase beta subunit: C3497_01645.
Step 2: (S)-Methylmalonyl-CoA <=> (R)-Methylmalonyl-CoA. Reaction R02765. No gene is listed for this step.
Step 3: (R)-Methylmalonyl-CoA <=> Succinyl-CoA (R00833, EC 5.4.99.2). Catalysed by methylmalonyl-CoA mutase: C3497_01635.

## Further reactions
Propanoyl-CoA <=> Propenoyl-CoA. Electron-transferring flavoprotein + Propanoyl-CoA <=> Reduced electron-transferring flavoprotein + Propenoyl-CoA (R04432, EC 1.3.8.1). Catalysed by butyryl-CoA dehydrogenase: C3497_01085.
Propenoyl-CoA <=> 3-Hydroxypropionyl-CoA. 3-Hydroxypropionyl-CoA <=> Propenoyl-CoA + H2O (R03045, EC 4.2.1.17). Catalysed by enoyl-CoA hydratase: C3497_11505; 3-hydroxyacyl-CoA dehydrogenase / enoyl-CoA hydratase / 3-hydroxybutyryl-CoA epimerase: C3497_00170.
(Z)-But-2-ene-1,2,3-tricarboxylate <=> (2S,3R)-3-Hydroxybutane-1,2,3-tricarboxylate. (2S,3R)-3-Hydroxybutane-1,2,3-tricarboxylate <=> (Z)-But-2-ene-1,2,3-tricarboxylate + H2O (R04425, EC 4.2.1.99). Catalysed by aconitate hydratase 2 / 2-methylisocitrate dehydratase: C3497_06905.
Propanoyl-CoA <=> Propionyladenylate. Propionyladenylate + CoA <=> AMP + Propanoyl-CoA (R00926, EC 6.2.1.1, 6.2.1.17). Catalysed by acetyl-CoA synthetase: acs (C3497_08845); propionyl-CoA synthetase: C3497_04695.
Propionyladenylate <=> Propanoate. ATP + Propanoate <=> Diphosphate + Propionyladenylate (R01354, EC 6.2.1.1, 6.2.1.17). Catalysed by acetyl-CoA synthetase: acs; propionyl-CoA synthetase: C3497_04695.
Propanoyl phosphate <=> Propanoyl-CoA. Propanoyl-CoA + Orthophosphate <=> Propanoyl phosphate + CoA (R00921, EC 2.3.1.8). Catalysed by phosphate acetyltransferase: C3497_00395.
Enzyme N6-(dihydrolipoyl)lysine => Enzyme N6-(lipoyl)lysine. Enzyme N6-(dihydrolipoyl)lysine + NAD+ <=> Enzyme N6-(lipoyl)lysine + NADH + H+ (R07618, EC 1.8.1.4). Catalysed by dihydrolipoyl dehydrogenase: lpdA (C3497_07050), lpdA (C3497_11680).
Propanoate <=> Propanoyl phosphate. ATP + Propanoate <=> ADP + Propanoyl phosphate (R01353, EC 2.7.2.1). Catalysed by acetate kinase: C3497_00390.
Propenoyl-CoA => Propanoyl-CoA. Propanoyl-CoA + NADP+ <=> Propenoyl-CoA + NADPH + H+ (R00919, EC 1.3.1.-). Catalysed by acrylyl-CoA reductase (NADPH): C3497_04685, C3497_13780.
Acetyl-CoA => Malonyl-CoA. ATP + Acetyl-CoA + HCO3- <=> ADP + Orthophosphate + Malonyl-CoA (R00742, EC 6.4.1.2). Catalysed by acetyl-CoA carboxylase, biotin carboxylase subunit: accC (C3497_12265); acetyl-CoA carboxylase carboxyl transferase subunit alpha: C3497_02745; acetyl-CoA carboxylase carboxyl transferase subunit beta: C3497_04100; acetyl-CoA carboxylase biotin carboxyl carrier protein: C3497_12260.
Malonyl-CoA => Acetyl-CoA. Malonyl-CoA <=> Acetyl-CoA + CO2 (R00233, EC 4.1.1.9). Catalysed by malonyl-CoA decarboxylase: C3497_00480.
Succinate <=> Succinyl-CoA. ATP + Succinate + CoA <=> ADP + Orthophosphate + Succinyl-CoA (R00405, EC 6.2.1.5). Catalysed by succinyl-CoA synthetase alpha subunit: C3497_11330; succinyl-CoA synthetase beta subunit: C3497_11335.

## Compounds on the reference map, across all species
Acetyl-CoA; Succinate; Thiamin diphosphate; Malonyl-CoA; Succinyl-CoA; beta-Alanine; Propanoyl-CoA; 2-Oxobutanoate; Glycerone phosphate; Propanoate; (S)-Lactate; 3-Oxopropanoate; (S)-Lactaldehyde; Propanal; Acrylic acid; Methylglyoxal; Propane-1,2-diol; (S)-Methylmalonyl-CoA; Propynoate; Lactoyl-CoA; Propenoyl-CoA; 3-Hydroxypropanoate; (R)-Methylmalonyl-CoA; Methylmalonate; 2-Methylcitrate; beta-Alanyl-CoA; Propanoyl phosphate; (Z)-But-2-ene-1,2,3-tricarboxylate; (2S,3R)-3-Hydroxybutane-1,2,3-tricarboxylate; Hydroxyacetone; 3-Hydroxypropionyl-CoA; Propane-1-ol; Propionyladenylate; 2-Hydroxybutanoic acid; 3-Oxopropionyl-CoA; (S)-Methylmalonate semialdehyde; Enzyme N6-(lipoyl)lysine; Enzyme N6-(dihydrolipoyl)lysine; 2-(alpha-Hydroxypropyl)thiamine diphosphate; Enzyme N6-(S-propyldihydrolipoyl)lysine; 2-Methyl-trans-aconitate

## Related pathways
Glycolysis / Gluconeogenesis; Citrate cycle (TCA cycle); Glycine, serine and threonine metabolism; Cysteine and methionine metabolism; Valine, leucine and isoleucine degradation; beta-Alanine metabolism; Pyruvate metabolism; C5-Branched dibasic acid metabolism; Pantothenate and CoA biosynthesis
